# Nutrient uptake > transition metal homeostasis > uptake systems > chelation-based strategy > phytosiderophore biosynthesis > nicotianamine synthase

Organism: Solanum lycopersicum
Source: MapMan bin assignment (MapMan store resource 539)

Genes assigned to this bin (1):
- CHLN (nicotianamine synthase-like)

Identifier: 25.4.1.2.1.1
Parent bin: Nutrient uptake > transition metal homeostasis > uptake systems > chelation-based strategy > phytosiderophore biosynthesis
